Molybdopterin biosynthesis in Wenxinia marina DSM 24838

Class: Cofactor biosynthesis. Proteins placed by automatic annotation (unreviewed entries).

Member: molybdopterin synthase (EC 2.8.1.12). Genes: Wenmar_00687 (A0A0D0QDB6)
  2 [molybdopterin-synthase sulfur-carrier protein]-C-terminal-Gly-aminoethanethioate + cyclic pyranopterin phosphate + H2O = molybdopterin + 2 [molybdopterin-synthase sulfur-carrier protein]-C-terminal Gly-Gly + 2 H(+) [RHEA:26333]
Member: molybdopterin molybdotransferase (EC 2.10.1.1). Genes: Wenmar_02660 (A0A0D0QD39)
  adenylyl-molybdopterin + molybdate = Mo-molybdopterin + AMP + H(+) [RHEA:35047]
Member: GTP 3',8-cyclase (EC 4.1.99.22). Genes: moaA (Wenmar_03007, A0A0D0NJ36)
  GTP + AH2 + S-adenosyl-L-methionine = (8S)-3',8-cyclo-7,8-dihydroguanosine 5'-triphosphate + 5'-deoxyadenosine + L-methionine + A + H(+) [RHEA:49576]
Member: cyclic pyranopterin monophosphate synthase (EC 4.6.1.17). Genes: moaC (Wenmar_02659, A0A0D0Q973)
  (8S)-3',8-cyclo-7,8-dihydroguanosine 5'-triphosphate = cyclic pyranopterin phosphate + diphosphate [RHEA:49580]
Other members. Genes: Wenmar_01950 (A0A0D0PDR9), Wenmar_00265 (A0A0D0PHM8)
